Gluconeogenesis in Heliomicrobium undosum

Class: Carbohydrate biosynthesis. Proteins placed by automatic annotation (unreviewed entries).

Member: glucose-6-phosphate isomerase (EC 5.3.1.9). Genes: pgi (GTO91_06700, A0A845KZB1)
  alpha-D-glucose 6-phosphate = beta-D-fructose 6-phosphate [RHEA:11816]
Member: triose-phosphate isomerase (EC 5.3.1.1). Genes: tpiA (GTO91_06635, A0A845L2Q2), tpiA (GTO91_12020, A0A845L5E0)
  D-glyceraldehyde 3-phosphate = dihydroxyacetone phosphate [RHEA:18585]
Member: phosphoenolpyruvate carboxykinase (ATP) (EC 4.1.1.49). Genes: GTO91_10755 (A0A845L8Z6)
  oxaloacetate + ATP = phosphoenolpyruvate + ADP + CO2 [RHEA:18617]
Member: L-serine ammonia-lyase (EC 4.3.1.17). Genes: sdaAB (GTO91_10385, A0A845L5J5)
  L-serine = pyruvate + NH4(+) [RHEA:19169]
